L-methionine biosynthesis via de novo pathway in Deferribacter autotrophicus

Class: Amino-acid biosynthesis. Proteins placed by automatic annotation (unreviewed entries).

Sub-pathway: L-homoserine from L-aspartate
Step 1 of 3: aspartate kinase (EC 2.7.2.4). Genes: FHQ18_10365 (A0A5A8F222)
  L-aspartate + ATP = 4-phospho-L-aspartate + ADP [RHEA:23776]
Step 2 of 3: aspartate-semialdehyde dehydrogenase (EC 1.2.1.11). Genes: asd (FHQ18_06955, A0A5A8F432)
  L-aspartate 4-semialdehyde + phosphate + NADP(+) = 4-phospho-L-aspartate + NADPH + H(+) [RHEA:24284]
Step 3 of 3: homoserine dehydrogenase (EC 1.1.1.3). Genes: FHQ18_10375 (A0A5A8F6S6)
  L-homoserine + NADP(+) = L-aspartate 4-semialdehyde + NADPH + H(+) [RHEA:15761]

Sub-pathway: L-methionine from L-homocysteine (MetH route)
Step 1 of 1: methionine synthase (EC 2.1.1.13). Genes: metH (FHQ18_11940, A0A5A8EZN9)
  (6S)-5-methyl-5,6,7,8-tetrahydrofolate + L-homocysteine = (6S)-5,6,7,8-tetrahydrofolate + L-methionine [RHEA:11172]

Sub-pathway: O-acetyl-L-homoserine from L-homoserine
Step 1 of 1: homoserine O-acetyltransferase (EC 2.3.1.31). Genes: metXA (FHQ18_03905, A0A5A8F6M9)
  L-homoserine + acetyl-CoA = O-acetyl-L-homoserine + CoA [RHEA:13701]
